Pathway: Folate biosynthesis - Drosophila hydei
KEGG pathway dhe00790
Organism: Drosophila hydei (Eukaryotes > Animals > Insects > Diptera)
Projected from a reference pathway through KEGG orthologs, so not all of it need apply to this organism.
Class: Metabolism > Metabolism of cofactors and vitamins

Tetrahydrobiopterin biosynthesis, GTP => BH4 (module M00842, complete in this genome)
1. GTP => Formamidopyrimidine nucleoside triphosphate. GTP + H2O <=> Formamidopyrimidine nucleoside triphosphate (R00428, EC 3.5.4.16). Catalysed by GTP cyclohydrolase IA: Pu (111597093).
2. Formamidopyrimidine nucleoside triphosphate => 2,5-Diaminopyrimidine nucleoside triphosphate. Formamidopyrimidine nucleoside triphosphate + H2O <=> 2,5-Diaminopyrimidine nucleoside triphosphate + Formate (R05046, EC 3.5.4.16). Catalysed by GTP cyclohydrolase IA: Pu.
3. 2,5-Diaminopyrimidine nucleoside triphosphate <=> 2,5-Diamino-6-(5'-triphosphoryl-3',4'-trihydroxy-2'-oxopentyl)-amino-4-oxopyrimidine (R05048, EC 3.5.4.16). Catalysed by GTP cyclohydrolase IA: Pu.
4. 2,5-Diamino-6-(5'-triphosphoryl-3',4'-trihydroxy-2'-oxopentyl)-amino-4-oxopyrimidine => 7,8-Dihydroneopterin 3'-triphosphate. 7,8-Dihydroneopterin 3'-triphosphate + H2O <=> 2,5-Diamino-6-(5'-triphosphoryl-3',4'-trihydroxy-2'-oxopentyl)-amino-4-oxopyrimidine (R04639, EC 3.5.4.16). Catalysed by GTP cyclohydrolase IA: Pu.
5. 7,8-Dihydroneopterin 3'-triphosphate => 6-Pyruvoyltetrahydropterin. 7,8-Dihydroneopterin 3'-triphosphate <=> 6-Pyruvoyltetrahydropterin + Triphosphate (R04286, EC 4.2.3.12). Catalysed by 6-pyruvoyltetrahydropterin/6-carboxytetrahydropterin synthase: purple (111600396).
6. 6-Pyruvoyltetrahydropterin => Tetrahydrobiopterin. Tetrahydrobiopterin + 2 NADP+ <=> 6-Pyruvoyltetrahydropterin + 2 NADPH + 2 H+ (R08208, EC 1.1.1.153). Catalysed by sepiapterin reductase: 111600189, Sptr (111600190).

Molybdenum cofactor biosynthesis, GTP => molybdenum cofactor (module M00880, complete in this genome)
1. GTP => (8S)-3',8-Cyclo-7,8-dihydroguanosine 5'-triphosphate. GTP + S-Adenosyl-L-methionine + Reduced acceptor <=> (8S)-3',8-Cyclo-7,8-dihydroguanosine 5'-triphosphate + 5'-Deoxyadenosine + L-Methionine + Acceptor (R09394, EC 4.1.99.22). Catalysed by GTP 3',8-cyclase / cyclic pyranopterin monophosphate synthase: Mocs1 (111597558).
2. (8S)-3',8-Cyclo-7,8-dihydroguanosine 5'-triphosphate => Precursor Z. (8S)-3',8-Cyclo-7,8-dihydroguanosine 5'-triphosphate + H2O <=> Precursor Z + Diphosphate (R11372, EC 4.6.1.17). Catalysed by GTP 3',8-cyclase / cyclic pyranopterin monophosphate synthase: Mocs1.
3. Precursor Z => Molybdopterin. Precursor Z + 2 Thiocarboxy-[sulfur-carrier protein] <=> Molybdopterin + 2 Sulfur-carrier protein (R09395, EC 2.8.1.12). Catalysed by molybdopterin synthase catalytic subunit: Mocs2B (111600821), 115483697.
4. Molybdopterin => Adenylated molybdopterin. ATP + Molybdopterin <=> Diphosphate + Adenylated molybdopterin (R09726, EC 2.7.7.75). Catalysed by gephyrin: cin (111597358).
5. Adenylated molybdopterin => Molybdoenzyme molybdenum cofactor. Adenylated molybdopterin + Molybdate <=> Molybdoenzyme molybdenum cofactor + AMP + H2O (R09735, EC 2.10.1.1). Catalysed by gephyrin: cin.

Tetrahydrofolate biosynthesis, GTP => THF (module M00126, partly present)
1. GTP => Formamidopyrimidine nucleoside triphosphate. Reaction R00428 (Pu), as in step 1 of module M00842.
2. Formamidopyrimidine nucleoside triphosphate => 2,5-Diaminopyrimidine nucleoside triphosphate. Reaction R05046 (Pu), as in step 2 of module M00842.
3. 2,5-Diaminopyrimidine nucleoside triphosphate => 2,5-Diamino-6-(5'-triphosphoryl-3',4'-trihydroxy-2'-oxopentyl)-amino-4-oxopyrimidine. Reaction R05048 (Pu), as in step 3 of module M00842.
4. 2,5-Diamino-6-(5'-triphosphoryl-3',4'-trihydroxy-2'-oxopentyl)-amino-4-oxopyrimidine => 7,8-Dihydroneopterin 3'-triphosphate. Reaction R04639 (Pu), as in step 4 of module M00842.
5. 7,8-Dihydroneopterin 3'-triphosphate => Dihydroneopterin phosphate. Reaction R04638. No gene is listed for this step.
6. Dihydroneopterin phosphate => 7,8-Dihydroneopterin. Reaction R04621. No gene is listed for this step.
Alternative to steps 5-6: 7,8-Dihydroneopterin 3'-triphosphate => 7,8-Dihydroneopterin. 7,8-Dihydroneopterin 3'-triphosphate + 3 H2O <=> 7,8-Dihydroneopterin + 3 Orthophosphate (R04620, EC 3.1.3.1). Catalysed by alkaline phosphatase: Alp9 (111593087), Alp10 (111593109), 111593691, Alp13 (111594545), Alp4 (111597853), Alp12 (111598173), Alp1 (111601094), Alp11 (111601952), Alp5 (111603515), Alp7 (111603812), Alp6 (111604531), 111605229.
7. 7,8-Dihydroneopterin => 6-(Hydroxymethyl)-7,8-dihydropterin. Reaction R03504. No gene is listed for this step.
8. 6-(Hydroxymethyl)-7,8-dihydropterin => 6-Hydroxymethyl-7,8-dihydropterin diphosphate. Reaction R03503. No gene is listed for this step.
9. From the product of step 7: 6-(Hydroxymethyl)-7,8-dihydropterin => Dihydropteroate. Reaction R03066. No gene is listed for this step.
10. From the product of step 8: 6-Hydroxymethyl-7,8-dihydropterin diphosphate => Dihydropteroate. Reaction R03067. No gene is listed for this step.
11. Dihydropteroate => Dihydrofolate. ATP + Dihydropteroate + L-Glutamate <=> ADP + Orthophosphate + Dihydrofolate (R02237, EC 6.3.2.17). Catalysed by folylpolyglutamate synthase: Fpgs1 (111592114), Fpgs2 (111602153).
12. Dihydrofolate <=> Tetrahydrofolate. Tetrahydrofolate + NAD+ <=> Dihydrofolate + NADH + H+ (R00936, EC 1.5.1.3). Catalysed by dihydrofolate reductase: Dhfr (111603464). Alternatively: Tetrahydrofolate + NADP+ <=> Dihydrofolate + NADPH + H+ (R00939, EC 1.5.1.3). Catalysed by dihydrofolate reductase: Dhfr.

Further reactions
7,8-Dihydroneopterin 3'-triphosphate => 6-Carboxy-5,6,7,8-tetrahydropterin. 7,8-Dihydroneopterin 3'-triphosphate + H2O <=> 6-Carboxy-5,6,7,8-tetrahydropterin + Acetaldehyde + Triphosphate (R09959, EC 4.1.2.50). Catalysed by 6-pyruvoyltetrahydropterin/6-carboxytetrahydropterin synthase: purple.
Dihydrofolate <=> Folate. Dihydrofolate + NAD+ <=> Folate + NADH + H+ (R02235, EC 1.5.1.3). Catalysed by dihydrofolate reductase: Dhfr.
Folate => Tetrahydrofolate. Tetrahydrofolate + 2 NAD+ <=> Folate + 2 NADH + 2 H+ (R00937, EC 1.5.1.3). Catalysed by dihydrofolate reductase: Dhfr.
Tetrahydrofolate <=> THF-L-glutamate. ATP + Tetrahydrofolate + L-Glutamate <=> ADP + Orthophosphate + THF-L-glutamate (R00942, EC 6.3.2.17). Catalysed by folylpolyglutamate synthase: Fpgs1, Fpgs2.
Folate => Tetrahydrofolate. Tetrahydrofolate + 2 NADP+ <=> Folate + 2 NADPH + 2 H+ (R00940, EC 1.5.1.3). Catalysed by dihydrofolate reductase: Dhfr.
Dihydrofolate <=> Folate. Dihydrofolate + NADP+ <=> Folate + NADPH + H+ (R02236, EC 1.5.1.3). Catalysed by dihydrofolate reductase: Dhfr.
6-Pyruvoyltetrahydropterin => Pyrimidodiazepine. Pyrimidodiazepine + Glutathione disulfide + H2O <=> 6-Pyruvoyltetrahydropterin + 2 Glutathione (R03984, EC 1.5.4.1). Catalysed by pyrimidodiazepine synthase: 111601724.
6-Pyruvoyltetrahydropterin => 6-Lactoyl-5,6,7,8-tetrahydropterin. 6-Lactoyl-5,6,7,8-tetrahydropterin + NADP+ <=> 6-Pyruvoyltetrahydropterin + NADPH + H+ (R04285, EC 1.1.1.21). Catalysed by aldehyde reductase: Akr1B (111592768), 111592790, 111595047, 111596846, 111601469.
6-Lactoyl-5,6,7,8-tetrahydropterin => Tetrahydrobiopterin. Tetrahydrobiopterin + NADP+ <=> 6-Lactoyl-5,6,7,8-tetrahydropterin + NADPH + H+ (R01813, EC 1.1.1.153). Catalysed by sepiapterin reductase: 111600189, Sptr.
Tetrahydrobiopterin => 4a-Hydroxytetrahydrobiopterin. L-Phenylalanine + Tetrahydrobiopterin + Oxygen <=> L-Tyrosine + 4a-Hydroxytetrahydrobiopterin (R07211, EC 1.14.16.1). Catalysed by phenylalanine-4-hydroxylase: 111603059.
4a-Hydroxytetrahydrobiopterin => Dihydrobiopterin. 4a-Hydroxytetrahydrobiopterin <=> Dihydrobiopterin + H2O (R04734, EC 4.2.1.96). Catalysed by 4a-hydroxytetrahydrobiopterin dehydratase: Pcd (111592704).
Dihydrobiopterin <=> Tetrahydrobiopterin. Dihydrobiopterin + NADH + H+ <=> Tetrahydrobiopterin + NAD+ (R01793, EC 1.5.1.34). Catalysed by dihydropteridine reductase: Dhpr (111596015).
Tetrahydrobiopterin => 4a-Hydroxytetrahydrobiopterin. L-Tyrosine + Tetrahydrobiopterin + Oxygen <=> 3,4-Dihydroxy-L-phenylalanine + 4a-Hydroxytetrahydrobiopterin (R07212, EC 1.14.16.2). Catalysed by tyrosine 3-monooxygenase: ple (111600489).
Tetrahydrobiopterin => 4a-Hydroxytetrahydrobiopterin. L-Tryptophan + Tetrahydrobiopterin + Oxygen <=> 5-Hydroxy-L-tryptophan + 4a-Hydroxytetrahydrobiopterin (R07213, EC 1.14.16.4). Catalysed by tryptophan 5-monooxygenase: Trhn (111600458).
Dihydrobiopterin <=> Tetrahydrobiopterin. Dihydrobiopterin + NADPH + H+ <=> Tetrahydrobiopterin + NADP+ (R01794, EC 1.5.1.34). Catalysed by dihydropteridine reductase: Dhpr.
7,8-Dihydrobiopterin => Tetrahydrobiopterin. Tetrahydrobiopterin + NADP+ <=> 7,8-Dihydrobiopterin + NADPH + H+ (R11765, EC 1.5.1.3). Catalysed by dihydrofolate reductase: Dhfr.
Sepiapterin => 7,8-Dihydrobiopterin. 7,8-Dihydrobiopterin + NADP+ <=> Sepiapterin + NADPH + H+ (R02975, EC 1.1.1.153). Catalysed by sepiapterin reductase: 111600189, Sptr.
6-Pyruvoyltetrahydropterin => 6-(1'-Hydroxy-2'-oxopropyl)-tetrahydropterin. 6-(1'-Hydroxy-2'-oxopropyl)-tetrahydropterin + NADP+ <=> 6-Pyruvoyltetrahydropterin + NADPH + H+ (R11763, EC 1.1.1.153). Catalysed by sepiapterin reductase: 111600189, Sptr.
6-(1'-Hydroxy-2'-oxopropyl)-tetrahydropterin => Tetrahydrobiopterin. Tetrahydrobiopterin + NADP+ <=> 6-(1'-Hydroxy-2'-oxopropyl)-tetrahydropterin + NADPH + H+ (R11764, EC 1.1.1.21). Catalysed by aldehyde reductase: Akr1B, 111592790, 111595047, 111596846, 111601469.
Molybdoenzyme molybdenum cofactor => Thio-molybdenum cofactor. Molybdoenzyme molybdenum cofactor + L-Cysteine + Reduced acceptor + H+ <=> Thio-molybdenum cofactor + L-Alanine + H2O + Acceptor (R11583, EC 2.8.1.9). Catalysed by molybdenum cofactor sulfurtransferase: mal (111593031).
THF-polyglutamate <=> THF-polyglutamate. ATP + THF-polyglutamate(n) + L-Glutamate <=> ADP + Orthophosphate + THF-polyglutamate(n+1) (R04241, EC 6.3.2.17). Catalysed by folylpolyglutamate synthase: Fpgs1, Fpgs2.
THF-polyglutamate => Tetrahydrofolate. THF-polyglutamate + (n-1) H2O <=> Tetrahydrofolate + (n-1) L-Glutamate (R04242, EC 3.4.19.9). Catalysed by gamma-glutamyl hydrolase: l(3)72Dp (111600468), l(3)72Dr (111600478).

Modules complete in this genome
Tetrahydrobiopterin biosynthesis, GTP => BH4 (M00842)
Molybdenum cofactor biosynthesis, GTP => molybdenum cofactor (M00880)
